Coenzyme A biosynthesis in Halomonas fontilapidosi

Class: Cofactor biosynthesis. Proteins placed by automatic annotation (unreviewed entries).

Sub-pathway: CoA from (R)-pantothenate
Step 1 of 5: pantothenate kinase (EC 2.7.1.33). Genes: coaX (FHR95_002966, A0A7W5DMK4)
  (R)-pantothenate + ATP = (R)-4'-phosphopantothenate + ADP + H(+) [RHEA:16373]
Step 3 of 5: phosphopantothenoylcysteine decarboxylase (EC 4.1.1.36); phosphopantothenate--cysteine ligase (CTP) (EC 6.3.2.5). Genes: coaBC (FHR95_001430, A0A7W5GZ74)
  N-[(R)-4-phosphopantothenoyl]-L-cysteine + H(+) = (R)-4'-phosphopantetheine + CO2 [RHEA:16793]
  (R)-4'-phosphopantothenate + L-cysteine + CTP = N-[(R)-4-phosphopantothenoyl]-L-cysteine + CMP + diphosphate + H(+) [RHEA:19397]
Step 4 of 5: pantetheine-phosphate adenylyltransferase (EC 2.7.7.3). Genes: coaD (FHR95_002520, A0A7W5DL61)
  (R)-4'-phosphopantetheine + ATP + H(+) = 3'-dephospho-CoA + diphosphate [RHEA:19801]
Step 5 of 5: dephospho-CoA kinase (EC 2.7.1.24). Genes: coaE (FHR95_000733, A0A7W5DHT0)
  3'-dephospho-CoA + ATP = ADP + CoA + H(+) [RHEA:18245]
